# Oxidative phosphorylation - Acidihalobacter ferrooxydans
KEGG pathway afy00190
Organism: Acidihalobacter ferrooxydans (Prokaryotes > Bacteria > other Gammaproteobacteria > Acidihalobacter)
The steps and any description are KEGG's general ones. This genome's genes are matched to them by orthology.
Class: Metabolism > Energy metabolism

Reactions
  Succinate + Quinone => Fumarate + Hydroquinone. Quinone + Succinate <=> Hydroquinone + Fumarate (R02164, EC 1.3.5.1). Catalysed by succinate dehydrogenase flavoprotein subunit: BW247_05835; succinate dehydrogenase iron-sulfur subunit: sdhB (BW247_05840); succinate dehydrogenase cytochrome b subunit: BW247_05825; succinate dehydrogenase membrane anchor subunit: BW247_05830.
  Ubiquinone + NADH + H+ => Ubiquinol + NAD+. Ubiquinone + NADH + H+ + 4 H+ <=> Ubiquinol + NAD+ + 4 H+ (R11945, EC 7.1.1.2). Catalysed by NADH-quinone oxidoreductase subunit A: BW247_12840, BW247_15275; NADH-quinone oxidoreductase subunit B: BW247_12835, BW247_15270; NADH-quinone oxidoreductase subunit C: BW247_12830; NADH-quinone oxidoreductase subunit D: BW247_12825; NADH-quinone oxidoreductase subunit E: BW247_12820, BW247_15260; NADH-quinone oxidoreductase subunit F: BW247_12815, BW247_15255; NADH-quinone oxidoreductase subunit G: BW247_12810, BW247_15250; NADH-quinone oxidoreductase subunit H: BW247_12805, BW247_15245; NADH-quinone oxidoreductase subunit I: BW247_12800, BW247_15240; NADH-quinone oxidoreductase subunit J: BW247_12795, BW247_15235; NADH-quinone oxidoreductase subunit K: BW247_12790, BW247_15230; NADH-quinone oxidoreductase subunit L: BW247_12785, BW247_15225; NADH-quinone oxidoreductase subunit M: BW247_12780, BW247_15220; NADH-quinone oxidoreductase subunit N: BW247_12775, BW247_15215; NADH-quinone oxidoreductase subunit C/D: BW247_15265.

Other genes on the map
  BW247_01945: FAD-dependent oxidoreductase [K03885; EC 1.6.5.9]
  BW247_04020: ubiquinol-cytochrome c reductase iron-sulfur subunit [K00411; EC 7.1.1.8]
  BW247_04470: ubiquinol-cytochrome c reductase iron-sulfur subunit [K00411; EC 7.1.1.8]
  BW247_07145: ubiquinol-cytochrome c reductase iron-sulfur subunit [K00411; EC 7.1.1.8]
  BW247_04475: hypothetical protein [K00412]
  BW247_01070: hypothetical protein [K03887; EC 7.1.1.8]
  BW247_06155: hypothetical protein [K03887; EC 7.1.1.8]
  BW247_01560: protoheme IX farnesyltransferase [K02257; EC 2.5.1.141]
  BW247_03930: protoheme IX farnesyltransferase [K02257; EC 2.5.1.141]
  BW247_06810: hypothetical protein [K02300]
  BW247_09705: cytochrome o ubiquinol oxidase subunit IV [K02300]
  BW247_01545: hypothetical protein [K02274; EC 7.1.1.9]
  BW247_01540: hypothetical protein [K02275; EC 7.1.1.9]
  BW247_03940: hypothetical protein [K02299]
  BW247_06815: cytochrome O ubiquinol oxidase [K02299]
  BW247_09700: cytochrome o ubiquinol oxidase subunit III [K02299]
  BW247_03945: cytochrome o ubiquinol oxidase subunit I [K02298; EC 7.1.1.3]
  BW247_06820: cytochrome o ubiquinol oxidase subunit I [K02298; EC 7.1.1.3]
  BW247_09695: cytochrome o ubiquinol oxidase subunit I [K02298; EC 7.1.1.3]
  BW247_03950: hypothetical protein [K02297; EC 7.1.1.3]
  BW247_06825: hypothetical protein [K02297; EC 7.1.1.3]
  BW247_09690: ubiquinol oxidase subunit II [K02297; EC 7.1.1.3]
  BW247_04805: cytochrome ubiquinol oxidase subunit I [K00425; EC 7.1.1.7]
  BW247_04815: cytochrome ubiquinol oxidase subunit I [K00425; EC 7.1.1.7]
  BW247_04825: cytochrome ubiquinol oxidase subunit I [K00425; EC 7.1.1.7]
  BW247_10385: cytochrome d terminal oxidase subunit 1 [K00425; EC 7.1.1.7]
  BW247_12035: cytochrome ubiquinol oxidase subunit I [K00425; EC 7.1.1.7]
  BW247_04800: cytochrome D ubiquinol oxidase subunit II [K00426; EC 7.1.1.7]
  BW247_04820: cytochrome D ubiquinol oxidase subunit II [K00426; EC 7.1.1.7]
  BW247_10390: cytochrome d ubiquinol oxidase subunit II [K00426; EC 7.1.1.7]
  BW247_12040: cytochrome D ubiquinol oxidase subunit II [K00426; EC 7.1.1.7]
  BW247_16090: F0F1 ATP synthase subunit alpha [K02111; EC 7.1.2.2, 7.2.2.1]
  BW247_16080: F0F1 ATP synthase subunit beta [K02112; EC 7.1.2.2, 7.2.2.1]
  BW247_16085: F0F1 ATP synthase subunit gamma [K02115]
  BW247_16095: F0F1 ATP synthase subunit delta [K02113]
  BW247_10185: ATP synthase F1 subunit epsilon [K02114]
  BW247_16075: F0F1 ATP synthase subunit epsilon [K02114]
  BW247_16110: F0F1 ATP synthase subunit A [K02108]
  BW247_16100: F0F1 ATP synthase subunit B [K02109]
  BW247_16105: F0F1 ATP synthase subunit C [K02110]
  BW247_04450: plasma-membrane proton-efflux P-type ATPase [K01535; EC 7.1.2.1]
  BW247_14305: inorganic pyrophosphatase [K01507; EC 3.6.1.1]
  BW247_00590: polyphosphate kinase 1 [K00937; EC 2.7.4.1]
  BW247_01515: polyphosphate kinase 2 [K22468; EC 2.7.4.34]
  BW247_04455: polyphosphate kinase 2 [K22468; EC 2.7.4.34]

Modules complete in this genome
  NADH:quinone oxidoreductase, prokaryotes (M00144)
  Succinate dehydrogenase, prokaryotes (M00149)
  Cytochrome o ubiquinol oxidase (M00417)
  F-type ATPase, prokaryotes and chloroplasts (M00157)
